EMBL GEMs Caviibacter abscessus CCUG 39713: Cell Envelope Biosynthesis
Organism: Caviibacter abscessus CCUG 39713
41 reactions and 20 genes.
The model file names no subsystems; reactions are grouped by the subsystem or pathway that their identifiers have in BiGG, VMH, KEGG or MetaCyc, so a group may be only a fragment of its pathway.

reaction | equation | compartment | EC | gene rule | PMID
ALAALAr: D-alanine-D-alanine ligase (reversible) | 2 D-Alanine + ATP <-> ADP + D-Alanyl-D-alanine + H+ + Phosphate | cytosol | 6.3.2.4 | WP_068268614.1 | -
UGMDDS: UDP-N-acetylmuramoyl-L-alanyl-D-glutamyl-meso-2,6-diaminopimeloyl-D-alanyl-D-alanine synthetase | D-Alanyl-D-alanine + ATP + UDP-N-acetylmuramoyl-L-alanyl-D-gamma-glutamyl-meso-2,6-diaminopimelate -> ADP + H+ + Phosphate + UDP-N-acetylmuramoyl-L-alanyl-D-glutamyl-meso-2,6-diaminopimeloyl-D-alanyl-D-alanine | cytosol | 6.3.2.10 | WP_068268892.1 | -
PAPPT3: Phospho-N-acetylmuramoyl-pentapeptide-transferase (meso-2,6-diaminopimelate) | Undecaprenyl phosphate + UDP-N-acetylmuramoyl-L-alanyl-D-glutamyl-meso-2,6-diaminopimeloyl-D-alanyl-D-alanine -> Undecaprenyl-diphospho-N-acetylmuramoyl-L-alanyl-D-glutamyl-meso-2,6-diaminopimeloyl-D-alanyl-D-alanine + UMP | cytosol | 2.7.8.13 | WP_068268893.1 | -
UAGPT3: UDP-N-acetylglucosamine-N-acetylmuramyl-(pentapeptide)pyrophosphoryl-undecaprenol N-acetylglucosamine transferase | UDP-N-acetyl-D-glucosamine + Undecaprenyl-diphospho-N-acetylmuramoyl-L-alanyl-D-glutamyl-meso-2,6-diaminopimeloyl-D-alanyl-D-alanine -> H+ + Undecaprenyl-diphospho-N-acetylmuramoyl-(N-acetylglucosamine)-L-ala-D-glu-meso-2,6-diaminopimeloyl-D-ala-D-ala + UDP | cytosol | 2.4.1.227 | WP_068267794.1 or WP_068269012.1 | -
FACOAL161t2pp: Fatty-acid-CoA ligase (hexadecenoate transport via vectoral Co-A coupling) | ATP [cytosol] + Coenzyme A [cytosol] + H+ [periplasm] + Hexadecenoate (n-C16:1) [periplasm] -> AMP [cytosol] + H+ [cytosol] + Hexadecenoyl-CoA (n-C16:1CoA) [cytosol] + Diphosphate [cytosol] | several | - | - | -
FACOAE161: Fatty-acid-CoA thioesterase (hexadecenoate) | H2O + Hexadecenoyl-CoA (n-C16:1CoA) -> Coenzyme A + H+ + Hexadecenoate (n-C16:1) | cytosol | - | - | -
AACPS4: Acyl-[acyl-carrier-protein] synthetase  (n-C16:1) | Acyl carrier protein + ATP + Hexadecenoate (n-C16:1) -> AMP + Cis-hexadec-9-enoyl-[acyl-carrier protein] (n-C16:1) + Diphosphate | cytosol | - | WP_068267528.1 | -
FA161ACPHi: Fatty-acyl-ACP hydrolase | H2O + Cis-hexadec-9-enoyl-[acyl-carrier protein] (n-C16:1) -> Acyl carrier protein + H+ + Hexadecenoate (n-C16:1) | cytosol | 3.1.2.14 | - | -
AACPS1: Acyl-[acyl-carrier-protein] synthetase (n-C14:0) | Acyl carrier protein + ATP + Tetradecanoate (n-C14:0) -> AMP + Myristoyl-ACP (n-C14:0ACP) + Diphosphate | cytosol | 6.2.1.20 | WP_068267528.1 | -
FA140ACPHi: Fatty-acyl-ACP hydrolase | H2O + Myristoyl-ACP (n-C14:0ACP) -> Acyl carrier protein + H+ + Tetradecanoate (n-C14:0) | cytosol | 3.1.2.14 | - | -
AACPS2: Acyl-[acyl-carrier-protein] synthetase  (n-C14:1) | Acyl carrier protein + ATP + Tetradecenoate (n-C14:1) -> AMP + Diphosphate + Cis-tetradec-7-enoyl-[acyl-carrier protein] (n-C14:1) | cytosol | 6.2.1.20 | WP_068267528.1 | -
FA141ACPHi: Fatty-acyl-ACP hydrolase | H2O + Cis-tetradec-7-enoyl-[acyl-carrier protein] (n-C14:1) -> Acyl carrier protein + H+ + Tetradecenoate (n-C14:1) | cytosol | 3.1.2.14 | - | -
AACPS3: Acyl-[acyl-carrier-protein] synthetase  (n-C16:0) | Acyl carrier protein + ATP + Hexadecanoate (n-C16:0) -> AMP + Palmitoyl-ACP (n-C16:0ACP) + Diphosphate | cytosol | 6.2.1.20 | WP_068267528.1 | -
AACPS5: Acyl-[acyl-carrier-protein] synthetase  (n-C18:1) | Acyl carrier protein + ATP + Octadecenoate (n-C18:1) -> AMP + Cis-octadec-11-enoyl-[acyl-carrier protein] (n-C18:1) + Diphosphate | cytosol | - | WP_068267528.1 | -
AACPS6: Acyl-[acyl-carrier-protein] synthetase  (n-C18:0) | Acyl carrier protein + ATP + Octadecanoate (n-C18:0) -> AMP + Octadecanoyl-ACP (n-C18:0ACP) + Diphosphate | cytosol | 6.2.1.20 | WP_068267528.1 | -
AACPS7: Acyl-[acyl-carrier-protein] synthetase  (n-C12:0) | Acyl carrier protein + ATP + Dodecanoate (n-C12:0) -> AMP + Dodecanoyl-ACP (n-C12:0ACP) + Diphosphate | cytosol | 6.2.1. | WP_068267528.1 | -
AACPS8: Acyl-[acyl-carrier-protein] synthetase  (n-C10:0) | Acyl carrier protein + ATP + Decanoate (n-C10:0) -> AMP + Decanoyl-ACP (n-C10:0ACP) + Diphosphate | cytosol | 6.2.1.20 | WP_068267528.1 | -
FA100ACPHi: Fatty-acyl-ACP hydrolase | Decanoyl-ACP (n-C10:0ACP) + H2O -> Acyl carrier protein + Decanoate (n-C10:0) + H+ | cytosol | 3.1.2.21 | - | -
AACPS9: Acyl-[acyl-carrier-protein] synthetase  (n-C8:0) | Acyl carrier protein + ATP + Octanoate (n-C8:0) -> AMP + Octanoyl-ACP (n-C8:0ACP) + Diphosphate | cytosol | 6.2.1. | WP_068267528.1 | -
FA80ACPHi: Fatty-acyl-ACP hydrolase | H2O + Octanoyl-ACP (n-C8:0ACP) -> Acyl carrier protein + H+ + Octanoate (n-C8:0) | cytosol | 3.1.2.21 | - | -
G1PACT: Glucosamine-1-phosphate N-acetyltransferase | Acetyl-CoA + D-Glucosamine 1-phosphate -> N-Acetyl-D-glucosamine 1-phosphate + Coenzyme A + H+ | cytosol | 2.3.1.157 | WP_068268110.1 | -
UAGDP: UDP-N-acetylglucosamine diphosphorylase | N-Acetyl-D-glucosamine 1-phosphate + H+ + UTP -> Diphosphate + UDP-N-acetyl-D-glucosamine | cytosol | 2.7.7.23 | WP_068268110.1 | -
UAGCVT: UDP-N-acetylglucosamine 1-carboxyvinyltransferase | Phosphoenolpyruvate + UDP-N-acetyl-D-glucosamine -> Phosphate + UDP-N-acetyl-3-O-(1-carboxyvinyl)-D-glucosamine | cytosol | 2.5.1.7 | WP_068269000.1 | -
UAPGR: UDP-N-acetylenolpyruvoylglucosamine reductase | H+ + Nicotinamide adenine dinucleotide phosphate - reduced + UDP-N-acetyl-3-O-(1-carboxyvinyl)-D-glucosamine -> Nicotinamide adenine dinucleotide phosphate + UDP-N-acetylmuramate | cytosol | 1.3.1.98 | WP_068269013.1 | -
UAMAS: UDP-N-acetylmuramoyl-L-alanine synthetase | L-Alanine + ATP + UDP-N-acetylmuramate -> ADP + H+ + Phosphate + UDP-N-acetylmuramoyl-L-alanine | cytosol | 6.3.2.8 | WP_068268899.1 | -
UAMAGS: UDP-N-acetylmuramoyl-L-alanyl-D-glutamate synthetase | ATP + D-Glutamate + UDP-N-acetylmuramoyl-L-alanine -> ADP + H+ + Phosphate + UDP-N-acetylmuramoyl-L-alanyl-D-glutamate | cytosol | 6.3.2.9 | WP_068268894.1 | -
UAAGDS: UDP-N-acetylmuramoyl-L-alanyl-D-glutamyl-meso-2,6-diaminopimelate synthetase | Meso-2,6-Diaminoheptanedioate + ATP + UDP-N-acetylmuramoyl-L-alanyl-D-glutamate -> ADP + H+ + Phosphate + UDP-N-acetylmuramoyl-L-alanyl-D-gamma-glutamyl-meso-2,6-diaminopimelate | cytosol | 6.3.2.13 | WP_068267915.1 | -
GALUi: UTP-glucose-1-phosphate uridylyltransferase (irreversible) | D-Glucose 1-phosphate + H+ + UTP -> Diphosphate + UDPglucose | cytosol | 2.7.7.9 | WP_068267671.1 | -
UDPGD: UDPglucose 6-dehydrogenase | H2O + 2 Nicotinamide adenine dinucleotide + UDPglucose -> 3 H+ + 2 Nicotinamide adenine dinucleotide - reduced + UDP-D-glucuronate | cytosol | 1.1.1.22 | - | -
GF6PTA: Glutamine-fructose-6-phosphate transaminase | D-Fructose 6-phosphate + L-Glutamine -> D-Glucosamine 6-phosphate + L-Glutamate | cytosol | 2.6.1.16 | WP_068267968.1 | -
PGAMT: Phosphoglucosamine mutase | D-Glucosamine 1-phosphate <-> D-Glucosamine 6-phosphate | cytosol | 5.4.2.10 | WP_068268503.1 | -
GLUR: Glutamate racemase | D-Glutamate <-> L-Glutamate | cytosol | 5.1.1.3 | WP_068267618.1 | -
MDDCP1ex: Murein D,D-carboxypeptidase (murein5px4p) (periplasm) | H2O + Two disacharide linked murein units, pentapeptide crosslinked tetrapeptide (A2pm->D-ala) (middle of chain) -> D-Alanine + Two disacharide linked murein units, tetrapeptide corsslinked tetrapeptide (A2pm->D-ala) (middle of chain) | extracellular space | 3.4.16.4 | WP_068267605.1 | -
MDDCP2ex: Murein D,D-carboxypeptidase (murein5px4px4p) (periplasm) | H2O + Three disacharide linked murein units (pentapeptide crosslinked tetrapeptide (A2pm->D-ala) tetrapeptide corsslinked tetrapeptide (A2pm->D-ala)) (middle of chain) -> D-Alanine + Three disacharide linked murein units (tetrapeptide crosslinked tetrapeptide (A2pm->D-ala) & tetrapeptide corsslinked tetrapeptide (A2pm->D-ala)) (middle of chain) | extracellular space | 3.4.16.4 | WP_068267605.1 | -
MDDCP3ex: Murein D,D-carboxypeptidase (murein5p5p) (periplasm) | H2O + Two linked disacharide pentapeptide murein units (uncrosslinked, middle of chain) -> D-Alanine + Two linked disacharide pentapeptide and tetrapeptide murein units (uncrosslinked, middle of chain) | extracellular space | 3.4.16.4 | WP_068267605.1 | -
MDDCP4ex: Murein D,D-carboxypeptidase (murein5p4p) (periplasm) | H2O + Two linked disacharide pentapeptide and tetrapeptide murein units (uncrosslinked, middle of chain) -> D-Alanine + Two linked disacharide tetrapeptide murein units (uncrosslinked, middle of chain) | extracellular space | 3.4.16.4 | WP_068267605.1 | -
MDDCP5ex: Murein D,D-carboxypeptidase (murein5p3p) (periplasm) | H2O + Two linked disacharide pentapeptide and tripeptide murein units (uncrosslinked, middle of chain) -> D-Alanine + Two linked disacharide tetrapeptide and tripeptide murein units (uncrosslinked, middle of chain) | extracellular space | 3.4.16.4 | WP_068267605.1 | -
UDCPDP: Undecaprenyl-diphosphatase | H2O + Undecaprenyl diphosphate -> H+ + Phosphate + Undecaprenyl phosphate | cytosol | - | WP_068268883.1 | -
UDCPDPex: Undecaprenyl-diphosphatase (periplasm) | H2O + Undecaprenyl diphosphate -> H+ + Phosphate + Undecaprenyl phosphate | extracellular space | - | WP_068268883.1 | -
GDPMNP: GDP-mannose phyrophosphatase | GDP-D-mannose + H2O -> GMP + 2 H+ + D-Mannose 1-phosphate | cytosol | 3.6.1.21 | WP_068268786.1 | -
MAN1PT2: Mannose-1-phosphate guanylyltransferase (GDP) | GDP + H+ + D-Mannose 1-phosphate -> GDP-D-mannose + Phosphate | cytosol | 2.7.7.22 | WP_068268340.1 | -